Hydrogen sulfide biosynthesis in Niveibacterium umoris

Class: Sulfur metabolism. Proteins placed by automatic annotation (unreviewed entries).

Sub-pathway: sulfite from sulfate
Step 1 of 3: sulfate adenylyltransferase (EC 2.7.7.4); adenylyl-sulfate kinase (EC 2.7.1.25). Genes: cysC (GGR36_001531, A0A840BHW1)
  sulfate + ATP + H(+) = adenosine 5'-phosphosulfate + diphosphate [RHEA:18133]
  adenosine 5'-phosphosulfate + ATP = 3'-phosphoadenylyl sulfate + ADP + H(+) [RHEA:24152]
Step 2 of 3: adenylyl-sulfate kinase (EC 2.7.1.25). Genes: cysC (GGR36_001205, A0A840BN44)
  adenosine 5'-phosphosulfate + ATP = 3'-phosphoadenylyl sulfate + ADP + H(+) [RHEA:24152]
